Organism: Aquilegia oxysepala
Source: MapMan bin assignment (PLAZA 5.0)

Large subunit delta (1):
Aqoxy3G00241

Large subunit beta (1):
Aqoxy4G02884

Medium subunit mu (1):
Aqoxy5G02734

Small subunit sigma (2):
Aqoxy4G00621, Aqoxy6G01117

MapMan bin: Vesicle trafficking > post-Golgi trafficking > clathrin coated vesicle (CCV) machinery > AP-3 cargo adaptor complex
Identifier: 22.3.1.4
Parent bin: Vesicle trafficking > post-Golgi trafficking > clathrin coated vesicle (CCV) machinery
Child terms with annotated genes: Vesicle trafficking > post-Golgi trafficking > clathrin coated vesicle (CCV) machinery > AP-3 cargo adaptor complex > large subunit delta (AP3D) (1); Vesicle trafficking > post-Golgi trafficking > clathrin coated vesicle (CCV) machinery > AP-3 cargo adaptor complex > large subunit beta (AP3B) (1); Vesicle trafficking > post-Golgi trafficking > clathrin coated vesicle (CCV) machinery > AP-3 cargo adaptor complex > medium subunit mu (AP3M) (1); Vesicle trafficking > post-Golgi trafficking > clathrin coated vesicle (CCV) machinery > AP-3 cargo adaptor complex > small subunit sigma (AP3S) (2)
